Purine metabolism - Camelus ferus (Wild Bactrian camel)
KEGG pathway cfr00230
Organism: Camelus ferus (Wild Bactrian camel) (Eukaryotes > Animals > Mammals > Artiodactyla)
Derived from the reference map by orthology, which does not show that the pathway is active here.
Class: Metabolism > Nucleotide metabolism

## De novo purine biosynthesis, PRPP + glutamine => IMP (module M00048, complete in this genome)
1. 5-Phospho-alpha-D-ribose 1-diphosphate + L-Glutamine => 5-Phosphoribosylamine. 5-Phosphoribosylamine + Diphosphate + L-Glutamate <=> L-Glutamine + 5-Phospho-alpha-D-ribose 1-diphosphate + H2O (R01072, EC 2.4.2.14). Catalysed by amidophosphoribosyltransferase: PPAT (102518719).
2. 5-Phosphoribosylamine => 5'-Phosphoribosylglycinamide. ATP + 5-Phosphoribosylamine + Glycine <=> ADP + Orthophosphate + 5'-Phosphoribosylglycinamide (R04144, EC 6.3.4.13). Catalysed by phosphoribosylamine--glycine ligase / phosphoribosylglycinamide formyltransferase / phosphoribosylformylglycinamidine cyclo-ligase: GART (102517474).
3. 5'-Phosphoribosylglycinamide => 5'-Phosphoribosyl-N-formylglycinamide. 10-Formyltetrahydrofolate + 5'-Phosphoribosylglycinamide <=> Tetrahydrofolate + 5'-Phosphoribosyl-N-formylglycinamide (R04325, EC 2.1.2.2). Catalysed by phosphoribosylamine--glycine ligase / phosphoribosylglycinamide formyltransferase / phosphoribosylformylglycinamidine cyclo-ligase: GART.
4. 5'-Phosphoribosyl-N-formylglycinamide => 2-(Formamido)-N1-(5'-phosphoribosyl)acetamidine. ATP + 5'-Phosphoribosyl-N-formylglycinamide + L-Glutamine + H2O <=> ADP + Orthophosphate + 2-(Formamido)-N1-(5'-phosphoribosyl)acetamidine + L-Glutamate (R04463, EC 6.3.5.3). Catalysed by phosphoribosylformylglycinamidine synthase: PFAS (102519121).
5. 2-(Formamido)-N1-(5'-phosphoribosyl)acetamidine => Aminoimidazole ribotide. ATP + 2-(Formamido)-N1-(5'-phosphoribosyl)acetamidine <=> ADP + Orthophosphate + Aminoimidazole ribotide (R04208, EC 6.3.3.1). Catalysed by phosphoribosylamine--glycine ligase / phosphoribosylglycinamide formyltransferase / phosphoribosylformylglycinamidine cyclo-ligase: GART.
6. Aminoimidazole ribotide => 5-Carboxyamino-1-(5-phospho-D-ribosyl)imidazole. Reaction R07404. No gene is listed for this step.
7. 5-Carboxyamino-1-(5-phospho-D-ribosyl)imidazole <=> 1-(5-Phospho-D-ribosyl)-5-amino-4-imidazolecarboxylate. Reaction R07405. No gene is listed for this step.
* Alternative to steps 6-7: Aminoimidazole ribotide <=> 1-(5-Phospho-D-ribosyl)-5-amino-4-imidazolecarboxylate. 1-(5-Phospho-D-ribosyl)-5-amino-4-imidazolecarboxylate <=> Aminoimidazole ribotide + CO2 (R04209, EC 4.1.1.21). Catalysed by phosphoribosylaminoimidazole carboxylase / phosphoribosylaminoimidazole-succinocarboxamide synthase: 102522524.
8. 1-(5-Phospho-D-ribosyl)-5-amino-4-imidazolecarboxylate <=> 1-(5'-Phosphoribosyl)-5-amino-4-(N-succinocarboxamide)-imidazole. ATP + 1-(5-Phospho-D-ribosyl)-5-amino-4-imidazolecarboxylate + L-Aspartate <=> ADP + Orthophosphate + 1-(5'-Phosphoribosyl)-5-amino-4-(N-succinocarboxamide)-imidazole (R04591, EC 6.3.2.6). Catalysed by phosphoribosylaminoimidazole carboxylase / phosphoribosylaminoimidazole-succinocarboxamide synthase: 102522524.
9. 1-(5'-Phosphoribosyl)-5-amino-4-(N-succinocarboxamide)-imidazole <=> 1-(5'-Phosphoribosyl)-5-amino-4-imidazolecarboxamide. 1-(5'-Phosphoribosyl)-5-amino-4-(N-succinocarboxamide)-imidazole <=> Fumarate + 1-(5'-Phosphoribosyl)-5-amino-4-imidazolecarboxamide (R04559, EC 4.3.2.2). Catalysed by adenylosuccinate lyase: ADSL (102518310).
10. 1-(5'-Phosphoribosyl)-5-amino-4-imidazolecarboxamide => 1-(5'-Phosphoribosyl)-5-formamido-4-imidazolecarboxamide. 10-Formyltetrahydrofolate + 1-(5'-Phosphoribosyl)-5-amino-4-imidazolecarboxamide <=> Tetrahydrofolate + 1-(5'-Phosphoribosyl)-5-formamido-4-imidazolecarboxamide (R04560, EC 2.1.2.3). Catalysed by phosphoribosylaminoimidazolecarboxamide formyltransferase / IMP cyclohydrolase: ATIC (102518522).
11. 1-(5'-Phosphoribosyl)-5-formamido-4-imidazolecarboxamide <=> IMP. IMP + H2O <=> 1-(5'-Phosphoribosyl)-5-formamido-4-imidazolecarboxamide (R01127, EC 3.5.4.10). Catalysed by phosphoribosylaminoimidazolecarboxamide formyltransferase / IMP cyclohydrolase: ATIC.

## Adenine ribonucleotide degradation, AMP => Urate (module M00958, complete in this genome)
1. AMP => IMP. AMP + H2O <=> IMP + Ammonia (R00181, EC 3.5.4.6). Catalysed by AMP deaminase: AMPD3 (102504557), AMPD2 (102505000), AMPD1 (102508979).
2. IMP => Inosine. IMP + H2O <=> Inosine + Orthophosphate (R01126, EC 3.1.3.5). Catalysed by 5'-nucleotidase: NT5M (102503787), NT5C1B (102505326), NT5C (102505846), NT5DC4 (102510145), NT5C1A (102513756), NT5C2 (102519800); 5'-nucleotidase: NT5E (102521783).
3. From the substrate of step 1: AMP => Adenosine. AMP + H2O <=> Adenosine + Orthophosphate (R00183, EC 3.1.3.5). Catalysed by 5'-nucleotidase: NT5M, NT5C1B, NT5C, NT5DC4, NT5C1A, NT5C2; 5'-nucleotidase: NT5E.
4. Adenosine => Inosine. Adenosine + H2O <=> Inosine + Ammonia (R01560, EC 3.5.4.4). Catalysed by adenosine deaminase: ADA (102512829); purine-nucleoside/S-methyl-5'-thioadenosine phosphorylase / adenosine deaminase: LACC1 (102506435); adenosine deaminase CECR1: ADA2 (102523377).
5. Inosine <=> Hypoxanthine. Inosine + Orthophosphate <=> Hypoxanthine + alpha-D-Ribose 1-phosphate (R01863, EC 2.4.2.1). Catalysed by purine-nucleoside phosphorylase: PNP (102521445); purine-nucleoside/S-methyl-5'-thioadenosine phosphorylase / adenosine deaminase: LACC1.
6. Hypoxanthine => Xanthine. Hypoxanthine + NAD+ + H2O <=> Xanthine + NADH + H+ (R01768, EC 1.17.1.4). Catalysed by xanthine dehydrogenase/oxidase: XDH (102523581). Alternatively: Hypoxanthine + Oxygen + H2O <=> Xanthine + Hydrogen peroxide (R01769, EC 1.17.3.2). Catalysed by xanthine dehydrogenase/oxidase: XDH.
7. Xanthine => Urate. Xanthine + NAD+ + H2O <=> Urate + NADH + H+ (R02103, EC 1.17.1.4). Catalysed by xanthine dehydrogenase/oxidase: XDH. Alternatively: Xanthine + H2O + Oxygen <=> Urate + Hydrogen peroxide (R02107, EC 1.17.3.2). Catalysed by xanthine dehydrogenase/oxidase: XDH.

## Adenine ribonucleotide biosynthesis, IMP => ADP,ATP (module M00049, complete in this genome)
1. IMP => N6-(1,2-Dicarboxyethyl)-AMP. GTP + IMP + L-Aspartate <=> GDP + Orthophosphate + N6-(1,2-Dicarboxyethyl)-AMP (R01135, EC 6.3.4.4). Catalysed by adenylosuccinate synthase: ADSS1 (102512547), ADSS2 (102513739).
2. N6-(1,2-Dicarboxyethyl)-AMP => AMP. N6-(1,2-Dicarboxyethyl)-AMP <=> Fumarate + AMP (R01083, EC 4.3.2.2). Catalysed by adenylosuccinate lyase: ADSL.
3. AMP <=> ADP. ATP + AMP <=> 2 ADP (R00127, EC 2.7.4.3). Catalysed by adenylate kinase: AK4 (102503905), AK5 (102504345), AK8 (102505715), AK1 (102506473), AK2 (102511429), AK7 (102524015), 106728765; adenylate kinase: AK6 (102523328); adenylate/nucleoside-diphosphate kinase: AK9 (102519654). Alternatively: Nucleoside triphosphate + AMP <=> NDP + ADP (R00333, EC 2.7.4.10). Catalysed by nucleoside-triphosphate--adenylate kinase: AK3 (102519747).
4. ADP <=> ATP. ATP + NDP <=> ADP + Nucleoside triphosphate (R00331, EC 2.7.4.6). Catalysed by nucleoside-diphosphate kinase: NME7 (102505468), 102513548, NME6 (102514216), NME2 (116656637), NME3 (116657528); adenylate/nucleoside-diphosphate kinase: AK9.

## Guanine ribonucleotide biosynthesis, IMP => GDP,GTP (module M00050, complete in this genome)
1. IMP => Xanthosine 5'-phosphate. IMP + NAD+ + H2O <=> Xanthosine 5'-phosphate + NADH + H+ (R01130, EC 1.1.1.205). Catalysed by IMP dehydrogenase: IMPDH1 (102503592), IMPDH2 (102511106).
2. Xanthosine 5'-phosphate => GMP. ATP + Xanthosine 5'-phosphate + Ammonia <=> AMP + Diphosphate + GMP (R01230, EC 6.3.5.2). Catalysed by GMP synthase (glutamine-hydrolysing): GMPS (102509770). Alternatively: ATP + Xanthosine 5'-phosphate + L-Glutamine + H2O <=> AMP + Diphosphate + GMP + L-Glutamate (R01231, EC 6.3.5.2). Catalysed by GMP synthase (glutamine-hydrolysing): GMPS.
3. GMP <=> GDP. ATP + GMP <=> ADP + GDP (R00332, EC 2.7.4.8). Catalysed by guanylate kinase: GUK1 (102510833).
4. GDP <=> GTP. ATP + GDP <=> ADP + GTP (R00330, EC 2.7.4.6). Catalysed by nucleoside-diphosphate kinase: NME7, 102513548, NME6, NME2, NME3; adenylate/nucleoside-diphosphate kinase: AK9.

## Guanine ribonucleotide degradation, GMP => Urate (module M00959, complete in this genome)
1. GMP => Guanosine. GMP + H2O <=> Guanosine + Orthophosphate (R01227, EC 3.1.3.5). Catalysed by 5'-nucleotidase: NT5M, NT5C1B, NT5C, NT5DC4, NT5C1A, NT5C2; 5'-nucleotidase: NT5E.
2. Guanosine <=> Guanine. Guanosine + Orthophosphate <=> Guanine + alpha-D-Ribose 1-phosphate (R02147, EC 2.4.2.1). Catalysed by purine-nucleoside phosphorylase: PNP; purine-nucleoside/S-methyl-5'-thioadenosine phosphorylase / adenosine deaminase: LACC1.
3. Guanine => Xanthine. Guanine + H2O <=> Xanthine + Ammonia (R01676, EC 3.5.4.3). Catalysed by guanine deaminase: GDA (102507236).
4. Xanthine => Urate. Reaction R02103 (XDH), as in step 7 of module M00958. Alternatively: Reaction R02107 (XDH), as in step 7 of module M00958.

## Deoxyribonucleotide biosynthesis, ADP/GDP/CDP/UDP => dATP/dGTP/dCTP/dUTP (module M00053, complete in this genome)
1. ADP => dADP. dADP + Thioredoxin disulfide + H2O <=> Thioredoxin + ADP (R02017, EC 1.17.4.1). Catalysed by ribonucleoside-diphosphate reductase subunit M1: RRM1 (102514637); ribonucleoside-diphosphate reductase subunit M2: RRM2 (102509951), RRM2B (102517591).
2. dADP <=> dATP. ATP + dADP <=> ADP + dATP (R01137, EC 2.7.4.6). Catalysed by nucleoside-diphosphate kinase: NME7, 102513548, NME6, NME2, NME3; adenylate/nucleoside-diphosphate kinase: AK9.
3. New starting compound: GDP => dGDP. dGDP + Thioredoxin disulfide + H2O <=> GDP + Thioredoxin (R02019, EC 1.17.4.1). Catalysed by ribonucleoside-diphosphate reductase subunit M1: RRM1; ribonucleoside-diphosphate reductase subunit M2: RRM2, RRM2B.
4. dGDP <=> dGTP. ATP + dGDP <=> ADP + dGTP (R01857, EC 2.7.4.6). Catalysed by nucleoside-diphosphate kinase: NME7, 102513548, NME6, NME2, NME3; adenylate/nucleoside-diphosphate kinase: AK9.
5. New starting compound: CDP => dCDP. dCDP + Thioredoxin disulfide + H2O <=> Thioredoxin + CDP (R02024, EC 1.17.4.1). Catalysed by ribonucleoside-diphosphate reductase subunit M1: RRM1; ribonucleoside-diphosphate reductase subunit M2: RRM2, RRM2B.
6. dCDP => dCTP. ATP + dCDP <=> ADP + dCTP (R02326, EC 2.7.4.6). Catalysed by nucleoside-diphosphate kinase: NME7, 102513548, NME6, NME2, NME3; adenylate/nucleoside-diphosphate kinase: AK9.
7. New starting compound: UDP => dUDP. dUDP + Thioredoxin disulfide + H2O <=> Thioredoxin + UDP (R02018, EC 1.17.4.1). Catalysed by ribonucleoside-diphosphate reductase subunit M1: RRM1; ribonucleoside-diphosphate reductase subunit M2: RRM2, RRM2B.
8. dUDP => dUTP. ATP + dUDP <=> ADP + dUTP (R02331, EC 2.7.4.6). Catalysed by nucleoside-diphosphate kinase: NME7, 102513548, NME6, NME2, NME3; adenylate/nucleoside-diphosphate kinase: AK9.

## Purine degradation, xanthine => urea (module M00546, partly present)
1. Xanthine => Urate. Reaction R02103 (XDH), as in step 7 of module M00958. Alternatively: Reaction R02107 (XDH), as in step 7 of module M00958.
2. Urate => 5-Hydroxyisourate. Urate + Oxygen + H2O <=> 5-Hydroxyisourate + Hydrogen peroxide (R02106, EC 1.7.3.3). Catalysed by urate oxidase: 102505313.
3. 5-Hydroxyisourate => 5-Hydroxy-2-oxo-4-ureido-2,5-dihydro-1H-imidazole-5-carboxylate. 5-Hydroxyisourate + H2O <=> 5-Hydroxy-2-oxo-4-ureido-2,5-dihydro-1H-imidazole-5-carboxylate (R06601, EC 3.5.2.17). Catalysed by 5-hydroxyisourate hydrolase: 102507029.
4. 5-Hydroxy-2-oxo-4-ureido-2,5-dihydro-1H-imidazole-5-carboxylate => (S)-Allantoin. 5-Hydroxy-2-oxo-4-ureido-2,5-dihydro-1H-imidazole-5-carboxylate <=> (S)-Allantoin + CO2 (R06604, EC 4.1.1.97). Catalysed by 2-oxo-4-hydroxy-4-carboxy-5-ureidoimidazoline decarboxylase: URAD (102508176).
5. (S)-Allantoin <=> Allantoate. Reaction R02425. No gene is listed for this step.
6. Allantoate <=> Urea. Allantoate + H2O <=> (S)-Ureidoglycolate + Urea (R02422, EC 3.5.3.4). Catalysed by allantoicase: ALLC (102509108).

## Further reactions
* D-Ribose 5-phosphate => 5-Phospho-alpha-D-ribose 1-diphosphate. ATP + D-Ribose 5-phosphate <=> AMP + 5-Phospho-alpha-D-ribose 1-diphosphate (R01049, EC 2.7.6.1). Catalysed by ribose-phosphate pyrophosphokinase: PRPS1 (102506884), PRPS2 (102518486), PRPS1L1 (106730313).
* Hypoxanthine => IMP. IMP + Diphosphate <=> Hypoxanthine + 5-Phospho-alpha-D-ribose 1-diphosphate (R01132, EC 2.4.2.8). Catalysed by hypoxanthine phosphoribosyltransferase: HPRT1 (102520011).
* Adenine <=> Deoxyadenosine. Deoxyadenosine + Orthophosphate <=> Adenine + 2-Deoxy-D-ribose 1-phosphate (R02557, EC 2.4.2.1). Catalysed by purine-nucleoside phosphorylase: PNP.
* Deoxyadenosine => dAMP. ATP + Deoxyadenosine <=> ADP + dAMP (R02089, EC 2.7.1.76). Catalysed by deoxycitidine/deoxyadenosine/deoxyguanosine kinase: DCK (102524113).
* dAMP <=> dADP. ATP + dAMP <=> ADP + dADP (R01547, EC 2.7.4.3). Catalysed by adenylate kinase: AK4, AK5, AK8, AK1, AK2, AK7, 106728765; adenylate kinase: AK6; adenylate/nucleoside-diphosphate kinase: AK9.
* dAMP <=> Deoxyadenosine. dAMP + H2O <=> Deoxyadenosine + Orthophosphate (R02088, EC 3.1.3.5, 3.1.3.89). Catalysed by 5'-nucleotidase: NT5M, NT5C1B, NT5C, NT5DC4, NT5C1A, NT5C2; 5'-deoxynucleotidase: HDDC2 (102508304); 5'-nucleotidase: NT5E.
* Deoxyadenosine => Deoxyinosine. Deoxyadenosine + H2O <=> Deoxyinosine + Ammonia (R02556, EC 3.5.4.4). Catalysed by adenosine deaminase: ADA; adenosine deaminase CECR1: ADA2.
* Deoxyinosine <=> Hypoxanthine. Deoxyinosine + Orthophosphate <=> Hypoxanthine + 2-Deoxy-D-ribose 1-phosphate (R02748, EC 2.4.2.1). Catalysed by purine-nucleoside phosphorylase: PNP.
* Adenine => 8-Hydroxyadenine. Adenine + NAD+ + H2O <=> 8-Hydroxyadenine + NADH + H+ (R12987, EC 1.17.1.4). Catalysed by xanthine dehydrogenase/oxidase: XDH.
* 8-Hydroxyadenine => 2,8-Dihydroxyadenine. 8-Hydroxyadenine + NAD+ + H2O <=> 2,8-Dihydroxyadenine + NADH + H+ (R12988, EC 1.17.1.4). Catalysed by xanthine dehydrogenase/oxidase: XDH.
* 8-Hydroxyadenine => 2,8-Dihydroxyadenine. 8-Hydroxyadenine + H2O + Oxygen <=> 2,8-Dihydroxyadenine + Hydrogen peroxide (R12990, EC 1.17.3.2). Catalysed by xanthine dehydrogenase/oxidase: XDH.
* Adenine => 8-Hydroxyadenine. Adenine + H2O + Oxygen <=> 8-Hydroxyadenine + Hydrogen peroxide (R12989, EC 1.17.3.2). Catalysed by xanthine dehydrogenase/oxidase: XDH.
* Adenosine <=> AMP. ATP + Adenosine <=> ADP + AMP (R00185, EC 2.7.1.20). Catalysed by adenosine kinase: ADK (102516726).
* Adenosine <=> Adenine. Adenosine + Orthophosphate <=> Adenine + alpha-D-Ribose 1-phosphate (R01561, EC 2.4.2.1). Catalysed by purine-nucleoside phosphorylase: PNP; purine-nucleoside/S-methyl-5'-thioadenosine phosphorylase / adenosine deaminase: LACC1.
* Xanthine => Xanthosine 5'-phosphate. Xanthosine 5'-phosphate + Diphosphate <=> Xanthine + 5-Phospho-alpha-D-ribose 1-diphosphate (R02142, EC 2.4.2.8). Catalysed by hypoxanthine phosphoribosyltransferase: HPRT1.
* Xanthosine 5'-phosphate => Xanthosine. Xanthosine 5'-phosphate + H2O <=> Xanthosine + Orthophosphate (R02719, EC 3.1.3.5). Catalysed by 5'-nucleotidase: NT5M, NT5C1B, NT5C, NT5DC4, NT5C1A, NT5C2; 5'-nucleotidase: NT5E.
* Xanthosine <=> Xanthine. Xanthosine + Orthophosphate <=> Xanthine + alpha-D-Ribose 1-phosphate (R02297, EC 2.4.2.1). Catalysed by purine-nucleoside phosphorylase: PNP.
* ADP => AMP. ADP + H2O <=> AMP + Orthophosphate (R00122, EC 3.6.1.5). Catalysed by apyrase: ENTPD1 (102503442), ENTPD3 (102509620), ENTPD8 (102520072).
* P1,P4-Bis(5'-adenosyl)tetraphosphate => ATP. P1,P4-Bis(5'-adenosyl)tetraphosphate + H2O <=> ATP + AMP (R00184, EC 3.6.1.17). Catalysed by bis(5'-nucleosidyl)-tetraphosphatase: NUDT2 (102521003).
* ATP => ADP. ATP + H2O <=> ADP + Orthophosphate (R00086, EC 3.6.1.15, 3.6.1.5, 3.6.1.-). Catalysed by adenosinetriphosphatase: ENTPD2 (102521977); apyrase: ENTPD1, ENTPD3, ENTPD8; nucleoside-triphosphatase: NTPCR (102504330).
* ATP => AMP. ATP + H2O <=> AMP + Diphosphate (R00087, EC 3.6.1.9). Catalysed by ectonucleotide pyrophosphatase/phosphodiesterase family member 1/3: ENPP1 (102507770), ENPP3 (102521481).
* ATP => 3',5'-Cyclic AMP. ATP <=> 3',5'-Cyclic AMP + Diphosphate (R00089, EC 4.6.1.1). Catalysed by adenylate cyclase 1: ADCY1 (102517882); adenylate cyclase 2: ADCY2 (102510993); adenylate cyclase 3: ADCY3 (102512950); adenylate cyclase 4: ADCY4 (102524031); adenylate cyclase 5: ADCY5 (102503785); adenylate cyclase 6: ADCY6 (102519611); adenylate cyclase 7: ADCY7 (102524614); adenylate cyclase 8: ADCY8 (102521259); adenylate cyclase 9: ADCY9 (102505261); adenylate cyclase 10: 102504883, ADCY10 (102505256).
* 3',5'-Cyclic AMP => AMP. 3',5'-Cyclic AMP + H2O <=> AMP (R00191, EC 3.1.4.17, 3.1.4.53). Catalysed by cAMP-specific phosphodiesterase 4: PDE4C (102505832), PDE4D (102507766), PDE4A (102514131), PDE4B (102521039); cGMP-inhibited 3',5'-cyclic phosphodiesterase B: PDE3B (102503956); dual 3',5'-cyclic-AMP and -GMP phosphodiesterase 11: PDE11A (102524160); calcium/calmodulin-dependent 3',5'-cyclic nucleotide phosphodiesterase: PDE1B (102510924), PDE1A (102518922), PDE1C (102521505); cGMP-dependent 3',5'-cyclic phosphodiesterase: PDE2A (102508040); high affinity cAMP-specific 3',5'-cyclic phosphodiesterase 7: PDE7A (102514367), PDE7B (102519896); high affinity cAMP-specific and IBMX-insensitive 3',5'-cyclic phosphodiesterase 8: PDE8A (102516750), PDE8B (102521580); cAMP and cAMP-inhibited cGMP 3',5'-cyclic phosphodiesterase 10: PDE10A (102522914); cGMP-inhibited 3',5'-cyclic phosphodiesterase A: PDE3A (102508695).
* GMP => IMP. IMP + Ammonia + NADP+ <=> GMP + NADPH + H+ (R01134, EC 1.7.1.7). Catalysed by GMP reductase: GMPR (102515977), GMPR2 (102521919).
* Guanine => GMP. GMP + Diphosphate <=> Guanine + 5-Phospho-alpha-D-ribose 1-diphosphate (R01229, EC 2.4.2.8). Catalysed by hypoxanthine phosphoribosyltransferase: HPRT1.
* GDP => GMP. GDP + H2O <=> GMP + Orthophosphate (R00328, EC 3.6.1.5, 3.6.1.6). Catalysed by apyrase: ENTPD1, ENTPD3, ENTPD8; ectonucleoside triphosphate diphosphohydrolase 5/6: ENTPD6 (102513093), ENTPD5 (102524265); soluble calcium-activated nucleotidase 1: CANT1 (102507072); ectonucleoside triphosphate diphosphohydrolase 4: ENTPD4 (102506563).
* dGTP => dGMP. dGTP + H2O <=> dGMP + Diphosphate (R01855, EC 3.6.1.-). Catalysed by XTP/dITP diphosphohydrolase: ITPA (102523262).
* dGMP <=> Deoxyguanosine. dGMP + H2O <=> Deoxyguanosine + Orthophosphate (R01968, EC 3.1.3.5, 3.1.3.89). Catalysed by 5'-nucleotidase: NT5M, NT5C1B, NT5C, NT5DC4, NT5C1A, NT5C2; 5'-deoxynucleotidase: HDDC2; 5'-nucleotidase: NT5E.
* Deoxyguanosine <=> dGMP. ATP + Deoxyguanosine <=> ADP + dGMP (R01967, EC 2.7.1.113). Catalysed by deoxycitidine/deoxyadenosine/deoxyguanosine kinase: DCK; deoxyguanosine kinase: DGUOK (102507122).
* dGMP <=> dGDP. ATP + dGMP <=> ADP + dGDP (R02090, EC 2.7.4.8). Catalysed by guanylate kinase: GUK1.
* N6-Succino-2-amino-2'-deoxyadenylate => dZMP. N6-Succino-2-amino-2'-deoxyadenylate <=> dZMP + Fumarate (R12851, EC 4.3.2.2). Catalysed by adenylosuccinate lyase: ADSL.
* dZMP => dZDP. dZMP + ATP <=> dZDP + ADP (R12852, EC 2.7.4.8). Catalysed by guanylate kinase: GUK1.
* dZDP => dZTP. dZDP + ATP <=> dZTP + ADP (R12853, EC 2.7.4.6). Catalysed by nucleoside-diphosphate kinase: NME7, 102513548, NME6, NME2, NME3.
* Deoxyguanosine <=> Guanine. Deoxyguanosine + Orthophosphate <=> Guanine + 2-Deoxy-D-ribose 1-phosphate (R01969, EC 2.4.2.1). Catalysed by purine-nucleoside phosphorylase: PNP.
* GTP => GDP. GTP + H2O <=> GDP + Orthophosphate (R00335, EC 3.6.1.5). Catalysed by apyrase: ENTPD1, ENTPD3, ENTPD8.
* GTP => GMP. GTP + H2O <=> GMP + Diphosphate (R00426, EC 3.6.1.9). Catalysed by ectonucleotide pyrophosphatase/phosphodiesterase family member 1/3: ENPP1, ENPP3.
* Guanosine 3'-diphosphate 5'-triphosphate <=> Guanosine 3',5'-bis(diphosphate). Guanosine 3'-diphosphate 5'-triphosphate + H2O <=> Guanosine 3',5'-bis(diphosphate) + Orthophosphate (R03409, EC 3.6.1.11). Catalysed by exopolyphosphatase: PRUNE1 (102513267).
* Guanosine 3',5'-bis(diphosphate) <=> GDP. Guanosine 3',5'-bis(diphosphate) + H2O <=> GDP + Diphosphate (R00336, EC 3.1.7.2). Catalysed by guanosine-3',5'-bis(diphosphate) 3'-pyrophosphohydrolase: HDDC3 (102511855).
* GTP => 3',5'-Cyclic GMP. GTP <=> 3',5'-Cyclic GMP + Diphosphate (R00434, EC 4.6.1.1, 4.6.1.2). Catalysed by adenylate cyclase 1: ADCY1; adenylate cyclase 2: ADCY2; adenylate cyclase 3: ADCY3; adenylate cyclase 4: ADCY4; adenylate cyclase 5: ADCY5; adenylate cyclase 6: ADCY6; adenylate cyclase 7: ADCY7; adenylate cyclase 8: ADCY8; adenylate cyclase 9: ADCY9; adenylate cyclase 10: 102504883, ADCY10; guanylate cyclase soluble subunit alpha: GUCY1A1 (102508002), GUCY1A2 (102523651); guanylate cyclase soluble subunit beta: GUCY1B1 (102508234), 102510749; heat-stable enterotoxin receptor: GUCY2C (102516411); guanylate cyclase 2D/E: GUCY2D (102503713), 102509037; guanylate cyclase 2F: GUCY2F (102522209); atrial natriuretic peptide receptor 2: NPR2 (102507709).
* 3',5'-Cyclic GMP => GMP. 3',5'-Cyclic GMP + H2O <=> GMP (R01234, EC 3.1.4.17, 3.1.4.35). Catalysed by rod cGMP-specific 3',5'-cyclic phosphodiesterase subunit alpha: PDE6A (102510804); cGMP-inhibited 3',5'-cyclic phosphodiesterase B: PDE3B; dual 3',5'-cyclic-AMP and -GMP phosphodiesterase 11: PDE11A; calcium/calmodulin-dependent 3',5'-cyclic nucleotide phosphodiesterase: PDE1B, PDE1A, PDE1C; rod cGMP-specific 3',5'-cyclic phosphodiesterase subunit beta: PDE6B (102507583); cone cGMP-specific 3',5'-cyclic phosphodiesterase subunit alpha': PDE6C (102523928); retinal rod rhodopsin-sensitive cGMP 3',5'-cyclic phosphodiesterase subunit delta: PDE6D (102517038); retinal rod rhodopsin-sensitive cGMP 3',5'-cyclic phosphodiesterase subunit gamma: PDE6G (102520050); retinal cone rhodopsin-sensitive cGMP 3',5'-cyclic phosphodiesterase subunit gamma: PDE6H (102514355); high affinity cGMP-specific 3',5'-cyclic phosphodiesterase 9: PDE9A (102521694); cGMP-specific 3',5'-cyclic phosphodiesterase: PDE5A (102519646); cGMP-dependent 3',5'-cyclic phosphodiesterase: PDE2A; cAMP and cAMP-inhibited cGMP 3',5'-cyclic phosphodiesterase 10: PDE10A; cGMP-inhibited 3',5'-cyclic phosphodiesterase A: PDE3A.
* GTP => P1,P4-Bis(5'-guanosyl) tetraphosphate. P1,P4-Bis(5'-guanosyl) tetraphosphate + H2O <=> GTP + GMP (R01232, EC 3.6.1.17). Catalysed by bis(5'-nucleosidyl)-tetraphosphatase: NUDT2.
* P1,P3-Bis(5'-adenosyl) triphosphate => ADP. P1,P3-Bis(5'-adenosyl) triphosphate + H2O <=> ADP + AMP (R00187, EC 3.6.1.29). Catalysed by bis(5'-adenosyl)-triphosphatase: FHIT (102522783); ectonucleotide pyrophosphatase/phosphodiesterase family member 4: ENPP4 (102519195).
* ITP => IDP. ITP + H2O <=> IDP + Orthophosphate (R00719, EC 3.6.1.5). Catalysed by apyrase: ENTPD1, ENTPD3, ENTPD8.
* IDP <=> ITP. ATP + IDP <=> ADP + ITP (R00722, EC 2.7.4.6). Catalysed by nucleoside-diphosphate kinase: NME7, 102513548, NME6, NME2, NME3; adenylate/nucleoside-diphosphate kinase: AK9.
* ITP => IMP. ITP + H2O <=> IMP + Diphosphate (R00720, EC 3.6.1.66). Catalysed by XTP/dITP diphosphohydrolase: ITPA.
* IDP => IMP. IDP + H2O <=> IMP + Orthophosphate (R00961, EC 3.6.1.5, 3.6.1.6, 3.6.1.64). Catalysed by apyrase: ENTPD1, ENTPD3, ENTPD8; ectonucleoside triphosphate diphosphohydrolase 5/6: ENTPD6, ENTPD5; soluble calcium-activated nucleotidase 1: CANT1; ectonucleoside triphosphate diphosphohydrolase 4: ENTPD4; U8 snoRNA-decapping enzyme: NUDT16 (102519457).
* ADP-ribose => D-Ribose 5-phosphate. ADP-ribose + H2O <=> AMP + D-Ribose 5-phosphate (R01054, EC 3.6.1.13, 3.6.1.53). Catalysed by manganese-dependent ADP-ribose/CDP-alcohol diphosphatase: ADPRM (102511144); ADP-ribose diphosphatase / 8-oxo-dGDP phosphatase / ADP-D-ribose pyrophosphorylase: NUDT5 (102506081); ADP-ribose diphosphatase: NUDT9 (102506123), 102509335.
* alpha-D-Ribose 1-phosphate <=> D-Ribose 5-phosphate (R01057, EC 5.4.2.2, 5.4.2.7). Catalysed by phosphoglucomutase: PGM1 (102520829); phosphoglucomutase / phosphopentomutase: PGM2 (102517977).
* P1,P4-Bis(5'-xanthosyl) tetraphosphate => XTP. P1,P4-Bis(5'-xanthosyl) tetraphosphate + H2O <=> XTP + Xanthosine 5'-phosphate (R02805, EC 3.6.1.17). Catalysed by bis(5'-nucleosidyl)-tetraphosphatase: NUDT2.
* XTP => Xanthosine 5'-phosphate. XTP + H2O <=> Xanthosine 5'-phosphate + Diphosphate (R02720, EC 3.6.1.66). Catalysed by XTP/dITP diphosphohydrolase: ITPA.
* dIDP <=> dITP. ATP + dIDP <=> ADP + dITP (R03530, EC 2.7.4.6). Catalysed by nucleoside-diphosphate kinase: NME7, 102513548, NME6, NME2, NME3; adenylate/nucleoside-diphosphate kinase: AK9.
* dITP => 2'-Deoxyinosine 5'-phosphate. dITP + H2O <=> 2'-Deoxyinosine 5'-phosphate + Diphosphate (R03531, EC 3.6.1.66). Catalysed by XTP/dITP diphosphohydrolase: ITPA.
* dIDP => 2'-Deoxyinosine 5'-phosphate. dIDP + H2O <=> 2'-Deoxyinosine 5'-phosphate + Orthophosphate (R10235, EC 3.6.1.64). Catalysed by U8 snoRNA-decapping enzyme: NUDT16.
* Sulfate => Adenylyl sulfate. ATP + Sulfate <=> Diphosphate + Adenylyl sulfate (R00529, EC 2.7.7.4). Catalysed by 3'-phosphoadenosine 5'-phosphosulfate synthase: PAPSS1 (102509677), PAPSS2 (102516117).
* Adenylyl sulfate => 3'-Phosphoadenylyl sulfate. ATP + Adenylyl sulfate <=> ADP + 3'-Phosphoadenylyl sulfate (R00509, EC 2.7.1.25). Catalysed by 3'-phosphoadenosine 5'-phosphosulfate synthase: PAPSS1, PAPSS2.

## Modules complete in this genome
* De novo purine biosynthesis, PRPP + glutamine => IMP (M00048)
* Adenine ribonucleotide biosynthesis, IMP => ADP,ATP (M00049)
* Guanine ribonucleotide biosynthesis, IMP => GDP,GTP (M00050)
* Deoxyribonucleotide biosynthesis, ADP/GDP/CDP/UDP => dATP/dGTP/dCTP/dUTP (M00053)
* PRPP biosynthesis, ribose-5P => PRPP (M00005)
* Guanine ribonucleotide degradation, GMP => Urate (M00959)
* Adenine ribonucleotide degradation, AMP => Urate (M00958)
